One subsystem of 16bestgem Pythium ultimum, a genome-scale metabolic model of Globisporangium ultimum: 3 reactions and 1 gene.

1. L-Ascorbate:hydrogen-peroxide oxidoreductase
   2 L-ascorbate + hydrogen peroxide → L-ascorbate + dehydroascorbate + 2 H2O  (cytosol)
   Genes: PYU1_T004167

2. RXN-12869
   2 dehydroascorbate + dioxygen → 2 cyclic-2,3-O-oxalyl-L-threonate  (cytosol)

3. RXN-12872
   cyclic-2,3-O-oxalyl-L-threonate → cyclic- 3,4-O-oxalyl-L-threonate  (cytosol)

Subsystem: L-ascorbate degradation III